One subsystem of Paraburkholderia_fungorum_MAG_03__testmultiplegenomes_RAST_fbamodel_SEED_model (TheMEMOLab/SalmonMicrobialGenomeAtlas_SMGA), a genome-scale metabolic model of Paraburkholderia fungorum: 38 reactions and 37 genes.
The model file names no subsystems; reactions are grouped by the subsystem or pathway that their identifiers have in BiGG, VMH, KEGG or MetaCyc, so a group may be only a fragment of its pathway.

reaction | equation | compartment | EC | gene rule | PMID
protoheme ferro lyase protoporphyrin forming | Protoporphyrin + Fe2+ <-> Heme + 2 H+ | cytosol_0 | 4.99.1.1 | Paraburkholderia_fungorum_MAG_03__testmultiplegenomes.RAST.CDS.5508 or Paraburkholderia_fungorum_MAG_03__testmultiplegenomes.RAST.CDS.791 | -
protoheme IX farnesyltransferase | H2O + Heme + Farnesyldiphosphate -> PPi + H+ + hemeO | cytosol_0 | 2.5.1.- | Paraburkholderia_fungorum_MAG_03__testmultiplegenomes.RAST.CDS.4953 | -
Uroporphyrinogen I carboxy-lyase | 4 H+ + UroporphyrinogenI -> 4 CO2 + CoproporphyrinogenI | cytosol_0 | 4.1.1.37 | Paraburkholderia_fungorum_MAG_03__testmultiplegenomes.RAST.CDS.2908 | -
S-Adenosyl-L-methionine:precorrin-4 C20-methyltransferase | S-Adenosyl-L-methionine + Precorrin 2 <-> S-Adenosyl-homocysteine + H+ + Precorrin 3A | cytosol_0 | 2.1.1.130 | Paraburkholderia_fungorum_MAG_03__testmultiplegenomes.RAST.CDS.3494 | -
Precorrin 5 <=> Precorrin 6X | H2O + S-Adenosyl-L-methionine + Precorrin 5 <-> S-Adenosyl-homocysteine + Acetate + 2 H+ + Precorrin 6A | cytosol_0 | 2.1.1.152 | Paraburkholderia_fungorum_MAG_03__testmultiplegenomes.RAST.CDS.1270 | -
S-adenosyl-L-methionine:precorrin-4 C11 methyltransferase | S-Adenosyl-L-methionine + Precorrin 4 <-> S-Adenosyl-homocysteine + H+ + Precorrin 5 | cytosol_0 | 2.1.1.133 | Paraburkholderia_fungorum_MAG_03__testmultiplegenomes.RAST.CDS.3489 | -
S-Adenosyl-L-methionine:precorrin-3B C17-methyltransferase | S-Adenosyl-L-methionine + Precorrin 3B <-> S-Adenosyl-homocysteine + 2 H+ + Precorrin 4 | cytosol_0 | 2.1.1.131 | Paraburkholderia_fungorum_MAG_03__testmultiplegenomes.RAST.CDS.3495 | -
precorrin-6Y:NADP+ oxidoreductase | NADP + Precorrin 6B <-> NADPH + H+ + Precorrin 6A | cytosol_0 | 1.3.1.54 | Paraburkholderia_fungorum_MAG_03__testmultiplegenomes.RAST.CDS.3490 | -
precorrin-3A,NADH:oxygen oxidoreductase (20-hydroxylating) | NADH + O2 + 2 H+ + Precorrin 3A -> H2O + NAD + Precorrin 3B | cytosol_0 | 1.14.13.83 | Paraburkholderia_fungorum_MAG_03__testmultiplegenomes.RAST.CDS.3492 | -
5 aminolevulinate hydro lyase adding 5 aminolevulinate and cyclizing porphobilinogen forming | 2 5-Aminolevulinate -> 2 H2O + H+ + Porphobilinogen | cytosol_0 | 4.2.1.24 | Paraburkholderia_fungorum_MAG_03__testmultiplegenomes.RAST.CDS.3271 | -
porphobilinogen 4 2 carboxyethyl 3 carboxymethylpyrrol 2 ylmethyltransferase hydrolysing | H2O + 4 Porphobilinogen -> 4 NH3 + Hydroxymethylbilane | cytosol_0 | 2.5.1.61, 4.3.1.8 | Paraburkholderia_fungorum_MAG_03__testmultiplegenomes.RAST.CDS.2171 | -
Hydroxymethylbilane hydro-lyase(cyclizing) | Hydroxymethylbilane <-> H2O + UroporphyrinogenIII | cytosol_0 | 4.2.1.75 | Paraburkholderia_fungorum_MAG_03__testmultiplegenomes.RAST.CDS.2172 | -
Uroporphyrinogen-III carboxy-lyase | 4 H+ + UroporphyrinogenIII -> 4 CO2 + CoproporphyrinogenIII | cytosol_0 | 4.1.1.37 | Paraburkholderia_fungorum_MAG_03__testmultiplegenomes.RAST.CDS.2908 | -
coproporphyrinogen III S adenosyl L methionine oxidoreductasedecarboxylating | 2 S-Adenosyl-L-methionine + CoproporphyrinogenIII -> 2 CO2 + 2 L-Methionine + ProtoporphyrinogenIX + 2 5'-Deoxyadenosine | cytosol_0 | 1.3.98.3, 1.3.99.22 | Paraburkholderia_fungorum_MAG_03__testmultiplegenomes.RAST.CDS.6279 | -
Coproporphyrinogen:oxygen oxidoreductase(decarboxylating) | O2 + 2 H+ + CoproporphyrinogenIII -> 2 H2O + 2 CO2 + ProtoporphyrinogenIX | cytosol_0 | 1.3.3.3 | Paraburkholderia_fungorum_MAG_03__testmultiplegenomes.RAST.CDS.84 | -
L-threonine-O-3-phosphate carboxy-lyase | H+ + L-Threonine phosphate -> CO2 + (R)-1-Aminopropan-2-yl phosphate | cytosol_0 | 4.1.1.81 | Paraburkholderia_fungorum_MAG_03__testmultiplegenomes.RAST.CDS.2101 | -
adenosylcobyric acid:(R)-1-aminopropan-2-yl phosphate ligase | ATP + (R)-1-Aminopropan-2-yl phosphate + Adenosylcobyric acid -> ADP + Phosphate + H+ + Adenosyl cobinamide phosphate | cytosol_0 | 6.3.1.10 | Paraburkholderia_fungorum_MAG_03__testmultiplegenomes.RAST.CDS.2102 | -
Adenosyl cobinamide phosphate guanyltransferase | GTP + Adenosyl cobinamide phosphate -> PPi + H+ + Adenosylcobinamide-GDP | cytosol_0 | 2.7.7.62 | Paraburkholderia_fungorum_MAG_03__testmultiplegenomes.RAST.CDS.2103 | -
Adenosylcobalamin 5'-phosphate synthase | alpha-Ribazole + Adenosylcobinamide-GDP <-> H+ + GMP + Calomide | cytosol_0 | 2.7.8.26 | Paraburkholderia_fungorum_MAG_03__testmultiplegenomes.RAST.CDS.2097 | -
(S)-4-Amino-5-oxopentanoate 4,5-aminomutase | 5-Aminolevulinate <-> L-Glutamate1-semialdehyde | cytosol_0 | 5.4.3.8 | Paraburkholderia_fungorum_MAG_03__testmultiplegenomes.RAST.CDS.6327 | -
S Adenosyl L methionine 1 precorrin 6Y C5 15 methyltransferase C 12 decarboxylating | 2 S-Adenosyl-L-methionine + Precorrin 6B -> CO2 + 2 S-Adenosyl-homocysteine + 2 H+ + Precorrin 8 | cytosol_0 | 2.1.1.132 | Paraburkholderia_fungorum_MAG_03__testmultiplegenomes.RAST.CDS.3491 | -
Precorrin 8X 11,12-methylmutase | 3 H+ + Precorrin 8 <-> Hydrogenobyrinate | cytosol_0 | 5.4.1.2, 5.4.99.61 | Paraburkholderia_fungorum_MAG_03__testmultiplegenomes.RAST.CDS.3493 | -
hydrogenobyrinic-acid-a,c-diamide:cobalt cobalt-ligase (ADP-forming) | H2O + ATP + Co2+ + Hydrogenobyrinate diamide -> ADP + Phosphate + 2 H+ + Cob(II)yrinate diamide | cytosol_0 | 6.6.1.2 | (Paraburkholderia_fungorum_MAG_03__testmultiplegenomes.RAST.CDS.4459 or Paraburkholderia_fungorum_MAG_03__testmultiplegenomes.RAST.CDS.3441) or Paraburkholderia_fungorum_MAG_03__testmultiplegenomes.RAST.CDS.2592 or (Paraburkholderia_fungorum_MAG_03__testmultiplegenomes.RAST.CDS.4458 or Paraburkholderia_fungorum_MAG_03__testmultiplegenomes.RAST.CDS.3440) | -
cob(II)yrinic acid-a,c-diamide:FMN oxidoreductase | FMNH2 + 2 Cob(II)yrinate diamide <-> FMN + 3 H+ + 2 Cob(I)yrinate diamide | cytosol_0 | 1.16.8.1 | Paraburkholderia_fungorum_MAG_03__testmultiplegenomes.RAST.CDS.1171 | -
ATP:cob(I)yrinic acid-a,c-diamide Cobeta-adenosyltransferase | ATP + H+ + Cob(I)yrinate diamide -> Triphosphate + Adenosyl cobyrinate diamide | cytosol_0 | 2.5.1.17 | Paraburkholderia_fungorum_MAG_03__testmultiplegenomes.RAST.CDS.805 or Paraburkholderia_fungorum_MAG_03__testmultiplegenomes.RAST.CDS.2595 | -
adenosylcobyric acid synthase (glutamine-hydrolysing) | 4 H2O + 4 ATP + 4 L-Glutamine + Adenosyl cobyrinate diamide -> 4 ADP + 4 Phosphate + 4 L-Glutamate + 4 H+ + Adenosylcobyric acid | cytosol_0 | 6.3.5.10 | Paraburkholderia_fungorum_MAG_03__testmultiplegenomes.RAST.CDS.2104 | -
adenosylcobyric acid:(R)-1-aminopropan-2-ol ligase (ADP-forming) | ATP + 1-Aminopropan-2-ol + Adenosylcobyric acid -> ADP + Phosphate + H+ + Adenosyl cobinamide | cytosol_0 | 6.3.1.10 | Paraburkholderia_fungorum_MAG_03__testmultiplegenomes.RAST.CDS.2102 | -
Adenosyl cobinamide kinase | ATP + Adenosyl cobinamide -> ADP + H+ + Adenosyl cobinamide phosphate | cytosol_0 | 2.7.1.156 | Paraburkholderia_fungorum_MAG_03__testmultiplegenomes.RAST.CDS.2103 | -
rxn04413 | GTP + Adenosyl cobinamide -> GDP + H+ + Adenosyl cobinamide phosphate | cytosol_0 | 2.7.1.156 | Paraburkholderia_fungorum_MAG_03__testmultiplegenomes.RAST.CDS.2103 | -
ATP:cobinamide Cobeta-adenosyltransferase | ATP + H+ + Cobinamide -> Triphosphate + Adenosyl cobinamide | cytosol_0 | 2.5.1.17 | Paraburkholderia_fungorum_MAG_03__testmultiplegenomes.RAST.CDS.805 or Paraburkholderia_fungorum_MAG_03__testmultiplegenomes.RAST.CDS.2595 or Paraburkholderia_fungorum_MAG_03__testmultiplegenomes.RAST.CDS.805 or Paraburkholderia_fungorum_MAG_03__testmultiplegenomes.RAST.CDS.2595 | -
ATP:cob(I)alamin Co-beta-adenosyltransferase | ATP + Cbl -> Calomide + Triphosphate | cytosol_0 | 2.5.1.17 | Paraburkholderia_fungorum_MAG_03__testmultiplegenomes.RAST.CDS.805 or Paraburkholderia_fungorum_MAG_03__testmultiplegenomes.RAST.CDS.2595 | -
cobyrinate L glutamine amido ligase ADP forming | 2 H2O + 2 ATP + 2 L-Glutamine + Cobyrinate -> 2 ADP + 2 Phosphate + 2 L-Glutamate + 2 H+ + Cob(II)yrinate diamide | cytosol_0 | 6.3.5.11 | Paraburkholderia_fungorum_MAG_03__testmultiplegenomes.RAST.CDS.2596 | -
Fe(II):oxygen oxidoreductase | O2 + 4 H+ + 4 Fe2+ -> 2 H2O + 4 fe3 | cytosol_0 | 1.16.3.1 | Paraburkholderia_fungorum_MAG_03__testmultiplegenomes.RAST.CDS.4559 or Paraburkholderia_fungorum_MAG_03__testmultiplegenomes.RAST.CDS.2853 | -
Nicotinate nucleotide dimethylbenzimidazole phospho D ribosyltransferase | Nicotinate ribonucleotide + Dimethylbenzimidazole <-> H+ + Niacin + alpha-Ribazole 5'-phosphate | cytosol_0 | 2.4.2.21 | Paraburkholderia_fungorum_MAG_03__testmultiplegenomes.RAST.CDS.2096 | -
alpha-ribazole 5-phosphate phosphatase | H2O + alpha-Ribazole 5'-phosphate -> Phosphate + alpha-Ribazole | cytosol_0 | 3.1.3.73 | Paraburkholderia_fungorum_MAG_03__testmultiplegenomes.RAST.CDS.2098 | -
S-Adenosyl-L-methionine:uroporphyrin-III C-methyltransferase | NAD + Precorrin 2 -> NADH + 2 H+ + Sirohydrochlorin | cytosol_0 | 1.3.1.76 | unknown gene | -
sirohydrochlorin cobalt-lyase | Co2+ + Sirohydrochlorin <-> 2 H+ + Cobalt-precorrin 2 | cytosol_0 | 4.99.1.3 | Paraburkholderia_fungorum_MAG_03__testmultiplegenomes.RAST.CDS.2078 | -
S-Adenosyl-L-methionine:uroporphyrin-III C-methyltransferase | Sirohydrochlorin + Fe2+ -> Siroheme + 2 H+ | cytosol_0 | 4.99.1.4 | unknown gene | -

Genes: Paraburkholderia_fungorum_MAG_03__testmultiplegenomes.RAST.CDS.5508, Paraburkholderia_fungorum_MAG_03__testmultiplegenomes.RAST.CDS.791, Paraburkholderia_fungorum_MAG_03__testmultiplegenomes.RAST.CDS.1270, Paraburkholderia_fungorum_MAG_03__testmultiplegenomes.RAST.CDS.2908, Paraburkholderia_fungorum_MAG_03__testmultiplegenomes.RAST.CDS.2102, Paraburkholderia_fungorum_MAG_03__testmultiplegenomes.RAST.CDS.3494, Paraburkholderia_fungorum_MAG_03__testmultiplegenomes.RAST.CDS.2171, Paraburkholderia_fungorum_MAG_03__testmultiplegenomes.RAST.CDS.2172, Paraburkholderia_fungorum_MAG_03__testmultiplegenomes.RAST.CDS.805, Paraburkholderia_fungorum_MAG_03__testmultiplegenomes.RAST.CDS.2595, Paraburkholderia_fungorum_MAG_03__testmultiplegenomes.RAST.CDS.4953, Paraburkholderia_fungorum_MAG_03__testmultiplegenomes.RAST.CDS.3271, Paraburkholderia_fungorum_MAG_03__testmultiplegenomes.RAST.CDS.2101, Paraburkholderia_fungorum_MAG_03__testmultiplegenomes.RAST.CDS.2103, Paraburkholderia_fungorum_MAG_03__testmultiplegenomes.RAST.CDS.6327, Paraburkholderia_fungorum_MAG_03__testmultiplegenomes.RAST.CDS.2104, Paraburkholderia_fungorum_MAG_03__testmultiplegenomes.RAST.CDS.6279, Paraburkholderia_fungorum_MAG_03__testmultiplegenomes.RAST.CDS.3491, Paraburkholderia_fungorum_MAG_03__testmultiplegenomes.RAST.CDS.2078, Paraburkholderia_fungorum_MAG_03__testmultiplegenomes.RAST.CDS.4459, Paraburkholderia_fungorum_MAG_03__testmultiplegenomes.RAST.CDS.3441, Paraburkholderia_fungorum_MAG_03__testmultiplegenomes.RAST.CDS.2592, Paraburkholderia_fungorum_MAG_03__testmultiplegenomes.RAST.CDS.4458, Paraburkholderia_fungorum_MAG_03__testmultiplegenomes.RAST.CDS.3440, Paraburkholderia_fungorum_MAG_03__testmultiplegenomes.RAST.CDS.3489, Paraburkholderia_fungorum_MAG_03__testmultiplegenomes.RAST.CDS.1171, Paraburkholderia_fungorum_MAG_03__testmultiplegenomes.RAST.CDS.2098, Paraburkholderia_fungorum_MAG_03__testmultiplegenomes.RAST.CDS.84, Paraburkholderia_fungorum_MAG_03__testmultiplegenomes.RAST.CDS.2097, Paraburkholderia_fungorum_MAG_03__testmultiplegenomes.RAST.CDS.3495, Paraburkholderia_fungorum_MAG_03__testmultiplegenomes.RAST.CDS.2596, Paraburkholderia_fungorum_MAG_03__testmultiplegenomes.RAST.CDS.4559, Paraburkholderia_fungorum_MAG_03__testmultiplegenomes.RAST.CDS.2853, Paraburkholderia_fungorum_MAG_03__testmultiplegenomes.RAST.CDS.3492, Paraburkholderia_fungorum_MAG_03__testmultiplegenomes.RAST.CDS.2096, Paraburkholderia_fungorum_MAG_03__testmultiplegenomes.RAST.CDS.3493, Paraburkholderia_fungorum_MAG_03__testmultiplegenomes.RAST.CDS.3490

Subsystem: Porphyrin and chlorophyll metabolism